Organism: Halothermothrix orenii H 168, genome GCF_000020485.1 (Clostridia); 2 of 33 orthologous groups of one pathway present.

- Rpl7Ae, Ribosomal protein L7Ae (RNA K-turn-binding protein) (COG1358): HORE_RS00665 (WP_012635071.1, 82 aa)
- RPL14A, Ribosomal protein L14E/L6E/L27E (COG2163): HORE_RS00805 (WP_012635098.1, 94 aa)
Not found in this genome: RPP1A (COG2058), RPL13 (COG4352), RPL15A (COG1632), RPL18A (COG1727), RPL19A (COG2147), RPL20A (COG2157), RPL21A (COG2139), RPL24A (COG2075), RPL30E (COG1911), RPL31A (COG2097), Rpl32e (COG1717), RPL34A (COG2174), Rpl35A (COG2451), RPL43A (COG1997), RPL37A (COG2126), RPL39 (COG2167), RPL40A (COG1552), RPL42A (COG1631), RPS3A (COG1890), RPS4A (COG1471), RPS6A (COG2125), RPS8A (COG2007), RPS17A (COG1383), RPS19A (COG2238), RPS24A (COG2004), RPS25 (COG4901), RPS26B (COG4830), RPS27ae (COG1998), RPS27A (COG2051), RPS28A (COG2053), RPS30 (COG4919)

Pathway or system: Archaeal ribosomal proteins.
